Organism: Corythaeola cristata. Proteins placed by automatic annotation (unreviewed entries).

Member: purine-nucleoside phosphorylase (EC 2.4.2.1). Genes: Pnp (CORCRI_R01200, A0A851M253)
  inosine + phosphate = alpha-D-ribose 1-phosphate + hypoxanthine [RHEA:27646]
  guanosine + phosphate = alpha-D-ribose 1-phosphate + guanine [RHEA:13233]
  2'-deoxyguanosine + phosphate = 2-deoxy-alpha-D-ribose 1-phosphate + guanine [RHEA:27738]
  2'-deoxyinosine + phosphate = 2-deoxy-alpha-D-ribose 1-phosphate + hypoxanthine [RHEA:27750]

Pathway: purine nucleoside salvage (purine metabolism) in Corythaeola cristata.
